CDP-diacylglycerol biosynthesis in Corynebacterium lowii

Class: Phospholipid metabolism. Proteins placed by automatic annotation (unreviewed entries).

Sub-pathway: CDP-diacylglycerol from sn-glycerol 3-phosphate
Step 3 of 3: phosphatidate cytidylyltransferase (EC 2.7.7.41). Genes: cdsA (Clow_00836, A0A0Q0YW97)
  a 1,2-diacyl-sn-glycero-3-phosphate + CTP + H(+) = a CDP-1,2-diacyl-sn-glycerol + diphosphate [RHEA:16229]
